Pathway: Pyruvate metabolism - Christensenella minuta
KEGG pathway cmiu00620
Organism: Christensenella minuta (Prokaryotes > Bacteria > Clostridia > Christensenella)
Genes are placed on KEGG's reference pathway by orthology. The organism may not use every step.
Class: Metabolism > Carbohydrate metabolism

## Pyruvate oxidation, pyruvate => acetyl-CoA (module M00307, complete in this genome)
(1) Pyruvate + Thiamin diphosphate => 2-(alpha-Hydroxyethyl)thiamine diphosphate. Reaction R00014. No gene is listed for this step.
(2) 2-(alpha-Hydroxyethyl)thiamine diphosphate + Enzyme N6-(lipoyl)lysine => [Dihydrolipoyllysine-residue acetyltransferase] S-acetyldihydrolipoyllysine + Thiamin diphosphate. Reaction R03270. No gene is listed for this step.
(3) [Dihydrolipoyllysine-residue acetyltransferase] S-acetyldihydrolipoyllysine <=> Acetyl-CoA + Enzyme N6-(dihydrolipoyl)lysine. Acetyl-CoA + Enzyme N6-(dihydrolipoyl)lysine <=> CoA + [Dihydrolipoyllysine-residue acetyltransferase] S-acetyldihydrolipoyllysine (R02569, EC 2.3.1.12). Catalysed by pyruvate dehydrogenase E2 component (dihydrolipoyllysine-residue acetyltransferase): B1H56_07355.
Alternative to steps 1-3: Pyruvate => Acetyl-CoA. Pyruvate + CoA + NAD+ <=> Acetyl-CoA + CO2 + NADH + H+ (R00209, EC 1.2.1.104). Catalysed by dihydrolipoyl dehydrogenase: lpdA (B1H56_00500), lpdA (B1H56_07350), lpdA (B1H56_13745); pyruvate dehydrogenase E2 component (dihydrolipoyllysine-residue acetyltransferase): B1H56_07355. Alternatively: 2 Reduced ferredoxin + Acetyl-CoA + CO2 + 2 H+ <=> 2 Oxidized ferredoxin + Pyruvate + CoA (R01196, EC 1.2.7.1, 1.2.7.11). Catalysed by 2-oxoglutarate/2-oxoacid ferredoxin oxidoreductase subunit alpha: B1H56_01335; 2-oxoglutarate/2-oxoacid ferredoxin oxidoreductase subunit beta: B1H56_01340; pyruvate-ferredoxin/flavodoxin oxidoreductase: nifJ (B1H56_09305). Alternatively: Pyruvate + CoA + Oxidized flavodoxin <=> Acetyl-CoA + CO2 + Reduced flavodoxin (R10866, EC 1.2.8.1). Catalysed by pyruvate-ferredoxin/flavodoxin oxidoreductase: nifJ.
(4) Enzyme N6-(dihydrolipoyl)lysine <=> Enzyme N6-(lipoyl)lysine. Enzyme N6-(dihydrolipoyl)lysine + NAD+ <=> Enzyme N6-(lipoyl)lysine + NADH + H+ (R07618, EC 1.8.1.4). Catalysed by dihydrolipoyl dehydrogenase: lpdA.

## Phosphate acetyltransferase-acetate kinase pathway, acetyl-CoA => acetate (module M00579, complete in this genome)
(1) Acetyl-CoA <=> Acetyl phosphate. Acetyl-CoA + Orthophosphate <=> CoA + Acetyl phosphate (R00230, EC 2.3.1.8). Catalysed by phosphate acetyltransferase: B1H56_03345.
(2) Acetyl phosphate <=> Acetate. ATP + Acetate <=> ADP + Acetyl phosphate (R00315, EC 2.7.2.1). Catalysed by acetate kinase: B1H56_03350.

## Further reactions
Pyruvate <=> Phosphoenolpyruvate. ATP + Pyruvate + Orthophosphate <=> AMP + Phosphoenolpyruvate + Diphosphate (R00206, EC 2.7.9.1). Catalysed by pyruvate, orthophosphate dikinase: B1H56_02845.
Phosphoenolpyruvate => Pyruvate. ATP + Pyruvate <=> ADP + Phosphoenolpyruvate (R00200, EC 2.7.1.40). Catalysed by pyruvate kinase: pyk (B1H56_03225).
Acetate <=> Acetyl adenylate. ATP + Acetate <=> Diphosphate + Acetyl adenylate (R00316, EC 6.2.1.1). Catalysed by acetyl-CoA synthetase: B1H56_04770, B1H56_13645.
Acetyl adenylate <=> Acetyl-CoA. Acetyl adenylate + CoA <=> AMP + Acetyl-CoA (R00236, EC 6.2.1.1). Catalysed by acetyl-CoA synthetase: B1H56_04770, B1H56_13645.
Acetyl-CoA => Acetoacetyl-CoA. 2 Acetyl-CoA <=> CoA + Acetoacetyl-CoA (R00238, EC 2.3.1.9). Catalysed by acetyl-CoA C-acetyltransferase: B1H56_13360, B1H56_13810.
(S)-Malate <=> Pyruvate. (S)-Malate + NAD+ <=> Pyruvate + CO2 + NADH + H+ (R00214, EC 1.1.1.38). Catalysed by malate dehydrogenase (oxaloacetate-decarboxylating): B1H56_03605.
Acetate <=> Acetyl-CoA. Succinyl-CoA + Acetate <=> Acetyl-CoA + Succinate (R10343, EC 2.8.3.18). Catalysed by succinyl-CoA:acetate CoA-transferase: B1H56_01430.
Acetyl-CoA => Malonyl-CoA. ATP + Acetyl-CoA + HCO3- <=> ADP + Orthophosphate + Malonyl-CoA (R00742, EC 6.4.1.2). Catalysed by acetyl-CoA carboxylase, biotin carboxylase subunit: accC (B1H56_00415); acetyl-CoA carboxylase carboxyl transferase subunit alpha: accA (B1H56_00425); acetyl-CoA carboxylase carboxyl transferase subunit beta: B1H56_00420; acetyl-CoA carboxylase biotin carboxyl carrier protein: B1H56_00405.
Acetyl-CoA <=> Acetate. Acetyl-CoA + Propanoate <=> Acetate + Propanoyl-CoA (R00928, EC 2.8.3.1). Catalysed by propionate CoA-transferase: B1H56_00755, B1H56_13825.
Acetyl-CoA => alpha-Isopropylmalate. alpha-Isopropylmalate + CoA <=> Acetyl-CoA + 3-Methyl-2-oxobutanoic acid + H2O (R01213, EC 2.3.3.13). Catalysed by 2-isopropylmalate synthase: B1H56_08510, B1H56_08515.
Oxaloacetate <=> Phosphoenolpyruvate. ATP + Oxaloacetate <=> ADP + Phosphoenolpyruvate + CO2 (R00341, EC 4.1.1.49). Catalysed by phosphoenolpyruvate carboxykinase (ATP): pckA (B1H56_12425).
Phosphoenolpyruvate => Pyruvate. Nucleoside triphosphate + Pyruvate <=> NDP + Phosphoenolpyruvate (R02320, EC 2.7.1.40). Catalysed by pyruvate kinase: pyk.
Oxaloacetate => Pyruvate. Oxaloacetate + 2 Sodium cation <=> Pyruvate + CO2 + 2 Sodium cation (R12212, EC 7.2.4.2). Catalysed by oxaloacetate decarboxylase (Na+ extruding) subunit alpha: B1H56_03550; carboxybiotin decarboxylase: B1H56_03545, B1H56_04835.
(S)-Malate <=> Fumarate. (S)-Malate <=> Fumarate + H2O (R01082, EC 4.2.1.2). Catalysed by fumarate hydratase, class II: fumC (B1H56_01470).
(S)-Lactate <=> Pyruvate. (S)-Lactate + NAD+ <=> Pyruvate + NADH + H+ (R00703, EC 1.1.1.27). Catalysed by L-lactate dehydrogenase: B1H56_01465.
Acetaldehyde <=> Acetate. Acetaldehyde + NAD+ + H2O <=> Acetate + NADH + H+ (R00710, EC 1.2.1.3). Catalysed by aldehyde dehydrogenase (NAD+): B1H56_02180, B1H56_02515.
(R)-S-Lactoylglutathione => (R)-Lactate. (R)-S-Lactoylglutathione + H2O <=> Glutathione + (R)-Lactate (R01736, EC 3.1.2.6). Catalysed by hydroxyacylglutathione hydrolase: B1H56_04000, B1H56_04040.
(R)-S-Lactoylglutathione <=> Methylglyoxal. (R)-S-Lactoylglutathione <=> Glutathione + Methylglyoxal (R02530, EC 4.4.1.5). Catalysed by lactoylglutathione lyase: B1H56_02140, B1H56_08565, B1H56_13180.

## Modules complete in this genome
Phosphate acetyltransferase-acetate kinase pathway, acetyl-CoA => acetate (M00579)
Pyruvate oxidation, pyruvate => acetyl-CoA (M00307)
